A KEGG organism pathway
Organism: Streptomyces flavofungini (Prokaryotes > Bacteria > Actinomycetota > Streptomyces)
The steps and any description are KEGG's general ones. This genome's genes are matched to them by orthology.

[Genes]
* QUY26_28460: N-acetylmuramoyl-L-alanine amidase [K01448; EC 3.5.1.28]
* QUY26_19260: peptidylprolyl isomerase [K03767; EC 5.2.1.8]

Name of this pathway: Cationic antimicrobial peptide (CAMP) resistance - Streptomyces flavofungini
KEGG pathway sfp01503
Class: Human Diseases > Drug resistance: antimicrobial
